Organism: Letharia columbiana. Proteins placed by automatic annotation (unreviewed entries).

Member: glutathione gamma-glutamate hydrolase (EC 3.4.19.13); gamma-glutamyltransferase (EC 2.3.2.2). Genes: HO173_006413 (A0A8H6FV05), HO173_002454 (A0A8H6G2B9)
  glutathione + H2O = L-cysteinylglycine + L-glutamate [RHEA:28807]
  an N-terminal (5-L-glutamyl)-[peptide] + an alpha-amino acid = 5-L-glutamyl amino acid + an N-terminal L-alpha-aminoacyl-[peptide] [RHEA:23904]
  an S-substituted glutathione + H2O = an S-substituted L-cysteinylglycine + L-glutamate [RHEA:59468]

Pathway: glutathione metabolism (sulfur metabolism) in Letharia columbiana.
